Purine nucleoside salvage in Peptoclostridium litorale DSM 5388

Class: Purine metabolism. Proteins placed by automatic annotation (unreviewed entries).

Member: purine-nucleoside phosphorylase (EC 2.4.2.1). Genes: punA (CLIT_10c00660, A0A069RE38)
  a purine 2'-deoxy-D-ribonucleoside + phosphate = a purine nucleobase + 2-deoxy-alpha-D-ribose 1-phosphate [RHEA:36431]
